Selenocompound metabolism - Agrobacterium rubi
KEGG pathway arui00450
Organism: Agrobacterium rubi (Prokaryotes > Bacteria > Alphaproteobacteria > Agrobacterium)
The steps and any description are KEGG's general ones. This genome's genes are matched to them by orthology.
Class: Metabolism > Metabolism of other amino acids

[Reactions]
- L-Selenocysteine => L-Alanine + Hydrogen selenide. L-Selenocysteine + Reduced acceptor <=> Hydrogen selenide + L-Alanine + Acceptor (R03599, EC 4.4.1.16). Catalysed by cysteine desulfurase / selenocysteine lyase: G6M88_02375.
- Selenate => Adenylyl selenate. ATP + Selenate <=> Diphosphate + Adenylyl selenate (R04929, EC 2.7.7.4). Catalysed by bifunctional enzyme CysN/CysC: cysN (G6M88_15230); sulfate adenylyltransferase subunit 1: cysN (G6M88_11270); sulfate adenylyltransferase subunit 2: cysD (G6M88_11275), cysD (G6M88_15225).
- L-Selenocystathionine => Selenohomocysteine. L-Selenocystathionine + H2O <=> Selenohomocysteine + Ammonia + Pyruvate (R04941, EC 4.4.1.13). Catalysed by cysteine-S-conjugate beta-lyase: G6M88_14140.
- Selenohomocysteine => L-Selenomethionine. Selenohomocysteine + 5-Methyltetrahydropteroyltri-L-glutamate <=> L-Selenomethionine + Tetrahydropteroyltri-L-glutamate (R09365, EC 2.1.1.13). Catalysed by 5-methyltetrahydrofolate--homocysteine methyltransferase: metH (G6M88_03310).
- L-Selenomethionine => Selenomethionyl-tRNA(Met). ATP + L-Selenomethionine + tRNA(Met) <=> AMP + Diphosphate + Selenomethionyl-tRNA(Met) (R04773, EC 6.1.1.10). Catalysed by methionyl-tRNA synthetase: G6M88_00540.
- Selenite => Hydrogen selenide. Hydrogen selenide + 3 NADP+ + 3 H2O <=> Selenite + 3 NADPH + 5 H+ (R03596, EC 1.8.1.9). Catalysed by thioredoxin reductase (NADPH): trxB (G6M88_03525).
- Methylselenic acid => Methaneselenol. 2 NADPH + 2 H+ + Methylselenic acid <=> 2 NADP+ + 2 H2O + Methaneselenol (R09372, EC 1.8.1.9). Catalysed by thioredoxin reductase (NADPH): trxB.
